Pentose phosphate pathway in Prevotella copri CB7 DSM 18205
Subsystem of AGORA2 Prevotella copri CB7 DSM 18205, a genome-scale metabolic model of Prevotella copri CB7 DSM 18205, version 2.01. It holds 15 reactions and 23 genes.
Reactions are grouped by the subsystem they have in other AGORA2 strains.

- ATP + 2-deoxy-D-ribose → 2-deoxy-D-ribose 5-phosphate(2-) + ADP + H+ in the cytoplasm. Deoxyribokinase (EC 2.7.1.15), encoded by 537011.5.peg.1586 or 537011.5.peg.4228.
- 2-deoxy-D-ribose 5-phosphate(2-) ⇌ Acetaldehyde + Glyceraldehyde 3-phosphate in the cytoplasm. 2-Deoxy-D-ribose-5-phosphate acetaldehyde-lyase (EC 4.1.2.4), encoded by 537011.5.peg.4972 or 537011.5.peg.897.
- 2-Dehydro-3-deoxy-D-gluconate 6-phosphate ⇌ Glyceraldehyde 3-phosphate + Pyruvate in the cytoplasm. 2-dehydro-3-deoxy-D-gluconate-6-phosphate (EC 4.1.2.14), encoded by 537011.5.peg.2184 or 537011.5.peg.3010.
- Glyceraldehyde 3-phosphate + Sedoheptulose 7-phosphate ⇌ D-Erythrose 4-phosphate + D-Fructose 6-phosphate in the cytoplasm. Transaldolase (EC 2.2.1.2), no gene assigned.
- Sedoheptulose 1,7-bisphosphate ⇌ Dihydroxyacetone phosphate + D-Erythrose 4-phosphate in the cytoplasm. Sedoheptulose 1,7-bisphosphate D-glyceraldehyde-3-phosphate-lyase (EC 4.1.2.13), encoded by (537011.5.peg.1718 and 537011.5.peg.1719) or 537011.5.peg.4869.
- D-Erythrose 4-phosphate + D-xylulose 5-phosphate(2-) ⇌ D-Fructose 6-phosphate + Glyceraldehyde 3-phosphate in the cytoplasm. Transketolase (EC 2.2.1.1), encoded by 537011.5.peg.2552 or 537011.5.peg.3174.
- alpha-D-Ribose 5-phosphate + D-xylulose 5-phosphate(2-) ⇌ Glyceraldehyde 3-phosphate + Sedoheptulose 7-phosphate in the cytoplasm. Transketolase (EC 2.2.1.1), encoded by 537011.5.peg.2552 or 537011.5.peg.3174.
- ATP + Sedoheptulose 7-phosphate → ADP + H+ + Sedoheptulose 1,7-bisphosphate in the cytoplasm. ATPSedoheptulose 7-phosphate 1-phosphotransferase (EC 2.7.1.11), encoded by 537011.5.peg.2349 or 537011.5.peg.3241.
- ATP + D-ribose → ADP + H+ + alpha-D-Ribose 5-phosphate in the cytoplasm. Ribokinase (EC 2.7.1.15), encoded by 537011.5.peg.1586 or 537011.5.peg.4228.
- ATP + alpha-D-Ribose 5-phosphate ⇌ AMP + H+ + 5-Phospho-alpha-D-ribose 1-diphosphate in the cytoplasm. Phosphoribosylpyrophosphate Synthetase (EC 2.7.6.1), encoded by 537011.5.peg.1671 and 537011.5.peg.5449.
- alpha-D-Ribose 5-phosphate ⇌ D-ribulose 5-phosphate(2-) in the cytoplasm. Ribose-5-Phosphate Isomerase (EC 5.3.1.6), encoded by 537011.5.peg.2553 or 537011.5.peg.3175.
- D-ribulose 5-phosphate(2-) ⇌ D-xylulose 5-phosphate(2-) in the cytoplasm. Ribulose 5-Phosphate 3-Epimerase (EC 5.1.3.1), encoded by 537011.5.peg.2756 or 537011.5.peg.392.
- ATP + D-ribulose → ADP + H+ + D-ribulose 5-phosphate(2-) in the cytoplasm. D-Ribulokinase (EC 2.7.1.47), encoded by 537011.5.peg.2550 or 537011.5.peg.3172.
- ATP + L-Ribulose → ADP + H+ + L-Ribulose 5-phosphate in the cytoplasm. L-ribulokinase (L-ribulose) (EC 2.7.1.16), encoded by 537011.5.peg.2550 or 537011.5.peg.3172.
- ATP + D-xylulose → ADP + H+ + D-xylulose 5-phosphate(2-) in the cytoplasm. Xylulokinase (EC 2.7.1.17), encoded by 537011.5.peg.2049 or 537011.5.peg.5053.